A KEGG organism pathway
Organism: Paraglaciecola psychrophila (Prokaryotes > Bacteria > other Gammaproteobacteria > Paraglaciecola)
Derived from the reference map by orthology, which does not show that the pathway is active here.

[Reactions]
* Phosphatidylcholine <=> Arachidonate. Phosphatidylcholine + H2O <=> 1-Acyl-sn-glycero-3-phosphocholine + Arachidonate (R01317, EC 3.1.1.4). Catalysed by phospholipase A1/A2: C427_0773; TAG lipase / steryl ester hydrolase / phospholipase A2 / LPA acyltransferase: C427_1786.
* Leukotriene A4 => Leukotriene B4. Leukotriene A4 + H2O <=> Leukotriene B4 (R03057, EC 3.3.2.6). Catalysed by leukotriene-A4 hydrolase: C427_3764.

Name of this pathway: Arachidonic acid metabolism - Paraglaciecola psychrophila
KEGG pathway gps00590
Class: Metabolism > Lipid metabolism
